Organism: Chlamydomonas reinhardtii
Source: MapMan bin assignment (PLAZA 5.0)

Genes assigned to this bin (1):
- CHLRE_17g722800v5 (uncharacterized protein)

MapMan bin: Protein modification > targeting peptide maturation > mitochondrion > MPP mitochondrial signal peptidase heterodimer > subunit alpha
Identifier: 18.11.2.2.1
Parent bin: Protein modification > targeting peptide maturation > mitochondrion > MPP mitochondrial signal peptidase heterodimer
